GDP-alpha-D-mannose biosynthesis in Naganishia liquefaciens

Class: Nucleotide-sugar biosynthesis. Proteins placed by automatic annotation (unreviewed entries).

Sub-pathway: alpha-D-mannose 1-phosphate from D-fructose 6-phosphate
Step 1 of 2: mannose-6-phosphate isomerase (EC 5.3.1.8). Genes: NliqN6_0498 (A0A8H3TNP3), NliqN6_5783 (A0A8H3YJB8)
  D-mannose 6-phosphate = D-fructose 6-phosphate [RHEA:12356]
Step 2 of 2: phosphomannomutase (EC 5.4.2.8). Genes: NliqN6_1642 (A0A8H3YDB5)
  alpha-D-mannose 1-phosphate = D-mannose 6-phosphate [RHEA:11140]

Sub-pathway: GDP-alpha-D-mannose from alpha-D-mannose 1-phosphate (GTP route)
Step 1 of 1: mannose-1-phosphate guanylyltransferase (EC 2.7.7.13). Genes: NliqN6_5335 (A0A8H3TXK0)
  alpha-D-mannose 1-phosphate + GTP + H(+) = GDP-alpha-D-mannose + diphosphate [RHEA:15229]
